5-phospho-alpha-D-ribose 1-diphosphate biosynthesis in Burkholderia mallei ATCC 23344

Class: Metabolic intermediate biosynthesis. Proteins placed by automatic annotation (unreviewed entries).

Sub-pathway: 5-phospho-alpha-D-ribose 1-diphosphate from D-ribose 5-phosphate (route I)
Step 1 of 1: ribose-phosphate diphosphokinase (EC 2.7.6.1). Genes: prsA (BMA3120, A0A0H2WH21)
  D-ribose 5-phosphate + ATP = 5-phospho-alpha-D-ribose 1-diphosphate + AMP + H(+) [RHEA:15609]

Sub-pathway: 5-phospho-alpha-D-ribose 1-diphosphate from D-ribose 5-phosphate (route II)
Step 3 of 3: ribose 1,5-bisphosphate phosphokinase (EC 2.7.4.23). Genes: phnN (BMA2397, A0A0H2WKQ8)
  alpha-D-ribose 1,5-bisphosphate + ATP = 5-phospho-alpha-D-ribose 1-diphosphate + ADP [RHEA:20109]
